# Starch and sucrose metabolism - Solanum tuberosum (potato)
KEGG pathway sot00500
Organism: Solanum tuberosum (potato) (Eukaryotes > Plants > Eudicots > Nightshade family)
Genes are placed on KEGG's reference pathway by orthology. The organism may not use every step.
Class: Metabolism > Carbohydrate metabolism

[Glycogen biosynthesis, glucose-1P => glycogen/starch (module M00854, complete in this genome)]
1) D-Glucose 1-phosphate => UDP-glucose. UTP + D-Glucose 1-phosphate <=> Diphosphate + UDP-glucose (R00289, EC 2.7.7.9). Catalysed by UTP--glucose-1-phosphate uridylyltransferase: 102586654, 102594654, UDPGP (102577726).
2) UDP-glucose => Amylose. UDP-glucose + Amylose <=> UDP + Amylose (R00292, EC 2.4.1.242). Catalysed by granule-bound starch synthase: GBSS (102577459).
3) From the substrate of step 1: D-Glucose 1-phosphate => ADP-glucose. ATP + D-Glucose 1-phosphate <=> Diphosphate + ADP-glucose (R00948, EC 2.7.7.27). Catalysed by glucose-1-phosphate adenylyltransferase: agpS3 (102582750), 102577790, 102598180, AGPS1 (102591766), 102592916, agpS2 (102600909).
4) ADP-glucose => Amylose. ADP-glucose + Amylose <=> ADP + Amylose (R02421, EC 2.4.1.21, 2.4.1.242). Catalysed by starch synthase: GBSS-II (102583115), 102600045, 102579881, SS3 (102577674), 102577506; granule-bound starch synthase: GBSS.
5) Amylose <=> Starch (R02110, EC 2.4.1.18). Catalysed by 1,4-alpha-glucan branching enzyme: SBE (102596498), Sbe-II (102590711), 102603708.

[Glycogen degradation, glycogen => glucose-6P (module M00855, partly present)]
1) Starch => D-Glucose 1-phosphate. Starch + Orthophosphate <=> Amylose + D-Glucose 1-phosphate (R02111, EC 2.4.1.1). Catalysed by glycogen phosphorylase: STP-1 (102603391), glgP (102577532), glgP (102596766), 102578187; 4-alpha-glucanotransferase: dpeP (102595076), DE2 (102577807).
2) D-Glucose 1-phosphate <=> D-Glucose 6-phosphate (R08639, EC 5.4.2.2). Catalysed by phosphoglucomutase: PGM (102585015), PGM (102579912), 102593173.

[Further reactions]
- Starch => Maltodextrin. Starch + n H2O <=> (n+1) Maltodextrin (R11261, EC 3.2.1.68). Catalysed by isoamylase: 102577466, 102577824, 102577931.
- D-Glucose => D-Glucose 6-phosphate. ATP + D-Glucose <=> ADP + D-Glucose 6-phosphate (R00299, EC 2.7.1.1). Catalysed by hexokinase: HXK2 (102577690), 102580689, HXKRP1 (102577859), 102584320, HXK1 (102604144), 102605773.
- alpha,alpha-Trehalose => D-Glucose. alpha,alpha-Trehalose + H2O <=> 2 D-Glucose (R00010, EC 3.2.1.28). Catalysed by alpha,alpha-trehalase: 102579182.
- D-Glucose 6-phosphate <=> D-Fructose 6-phosphate (R00771, EC 5.3.1.9). Catalysed by glucose-6-phosphate isomerase: GPI (102577825), 102585856.
- UDP-glucose + D-Glucose 6-phosphate => alpha,alpha'-Trehalose 6-phosphate. UDP-glucose + alpha-D-Glucose 6-phosphate <=> UDP + alpha,alpha'-Trehalose 6-phosphate (R02737, EC 2.4.1.15). Catalysed by trehalose 6-phosphate synthase/phosphatase: 102605988, 102578346, 102586120, 102588468, 102597579, StTS1 (102580076), 102597825, 102586734, 102583599, 102585196.
- alpha,alpha'-Trehalose 6-phosphate => alpha,alpha-Trehalose. alpha,alpha'-Trehalose 6-phosphate + H2O <=> alpha,alpha-Trehalose + Orthophosphate (R02778, EC 3.1.3.12). Catalysed by trehalose 6-phosphate phosphatase: 102592898, 102602183, 102598822, 102580818, 102580140, 102584086, 102602255, 102591031, 102580647; trehalose 6-phosphate synthase/phosphatase: 102605988, 102578346, 102586120, 102588468, 102597579, StTS1, 102597825, 102586734, 102583599, 102585196.
- Cellobiose => D-Glucose. Cellobiose + H2O <=> 2 D-Glucose (R00306, EC 3.2.1.21). Catalysed by beta-glucosidase: 102597190, 102606299, 102603190, 102587220, 102585327, 102602430, 102593844, 102580126; beta-glucosidase: 102583088, 102587222, 102592848, 102586879, 102586545, 102599864, 102584844, 102593436, 102602599, 102593011; beta-glucosidase: 102588353, 102588686, 102579818, 102605187, 102604517, 102584301, 102589015, 102582742, 102582394, 102591084.
- Cellulose => Cellodextrin. Cellulose + H2O <=> Cellulose + Cellodextrin (R11307, EC 3.2.1.4). Catalysed by endoglucanase: 102598742, 102582487, 102583923, 102589466, 102579821, 102585072, 102605883, 102578932, 102596032, 102592181, 102582075, 102605343, 102580651, 102589512, 102587539.
- Cellodextrin => Cellobiose + D-Glucose. Cellodextrin + (n-2) H2O <=> (n-2) D-Glucose + Cellobiose (R02887, EC 3.2.1.21). Catalysed by beta-glucosidase: 102597190, 102606299, 102603190, 102587220, 102585327, 102602430, 102593844, 102580126; beta-glucosidase: 102583088, 102587222, 102592848, 102586879, 102586545, 102599864, 102584844, 102593436, 102602599, 102593011; beta-glucosidase: 102588353, 102588686, 102579818, 102605187, 102604517, 102584301, 102589015, 102582742, 102582394, 102591084.
- Cellodextrin <=> Cellobiose (R11308, EC 3.2.1.4). Catalysed by endoglucanase: 102598742, 102582487, 102583923, 102589466, 102579821, 102585072, 102605883, 102578932, 102596032, 102592181, 102582075, 102605343, 102580651, 102589512, 102587539.
- ADP-glucose => D-Glucose 1-phosphate. ADP-glucose + H2O <=> AMP + D-Glucose 1-phosphate (R00951, EC 3.6.1.21). Catalysed by ADP-sugar diphosphatase: aspP (102598696).
- Starch <=> Dextrin + Maltose (R02112, EC 3.2.1.1, 3.2.1.2). Catalysed by alpha-amylase: Amy23 (102598863), 102599630, AMYA1 (102577485), 102582328, 102579717; beta-amylase: 102593066, 102598339, 102584887, 102594291, 102598794, 102577806, 102584563.
- Maltose => D-Glucose. Maltose + H2O <=> 2 D-Glucose (R00028, EC 3.2.1.20). Catalysed by alpha-glucosidase: 102597879, 102581005.
- Maltose => D-Glucose + Amylose. Amylose + n D-Glucose <=> n Maltose (R05196, EC 2.4.1.25). Catalysed by 4-alpha-glucanotransferase: dpeP, DE2.
- Maltodextrin => Maltose. Maltodextrin + H2O <=> Maltose (R11262, EC 3.2.1.1, 3.2.1.2). Catalysed by alpha-amylase: Amy23, 102599630, AMYA1, 102582328, 102579717; beta-amylase: 102593066, 102598339, 102584887, 102594291, 102598794, 102577806, 102584563.
- UDP-glucose => D-Glucose 1-phosphate. UDP-glucose + H2O <=> UMP + D-Glucose 1-phosphate (R00287, EC 3.6.1.9). Catalysed by ectonucleotide pyrophosphatase/phosphodiesterase family member 1/3: 102593339.
- UDP-glucose => Sucrose 6'-phosphate. UDP-glucose + D-Fructose 6-phosphate <=> UDP + Sucrose 6'-phosphate (R00766, EC 2.4.1.14). Catalysed by sucrose-phosphate synthase: SPS (102577833), 102604080, 102581151, 102604041.
- Sucrose 6'-phosphate => Sucrose. Sucrose 6'-phosphate + H2O <=> Sucrose + Orthophosphate (R00805, EC 3.1.3.24). Catalysed by sucrose-6-phosphatase: SPP2 (102577786).
- Sucrose => D-Glucose + D-Fructose. Sucrose + H2O <=> D-Fructose + D-Glucose (R00801, EC 3.2.1.20, 3.2.1.26). Catalysed by alpha-glucosidase: 102597879, 102581005; beta-fructofuranosidase: 102591602, InvCD111 (102604560), PAIN-1 (102577489), InvCD141 (102604230), 102581558, InvGF (102595603), InvGE (102595942), 102584355, 102594044, 102604100, 102603762.
- D-Fructose => D-Fructose 6-phosphate. ATP + D-Fructose <=> ADP + D-Fructose 6-phosphate (R00760, EC 2.7.1.1, 2.7.1.4). Catalysed by hexokinase: HXK2, 102580689, HXKRP1, 102584320, HXK1, 102605773; fructokinase: 102577816, 102585347, 102596394, 102593836, 102579374.
- D-Fructose + UDP-glucose => Sucrose. UDP-glucose + D-Fructose <=> UDP + Sucrose (R00806, EC 2.4.1.13). Catalysed by sucrose synthase: 102586510, 102577712, 102577575, 102588355, SS16 (102577594), 102582945.
- Sucrose 6-phosphate => D-Fructose + D-Glucose 6-phosphate. Sucrose 6-phosphate + H2O <=> D-Fructose + D-Glucose 6-phosphate (R03921, EC 3.2.1.26). Catalysed by beta-fructofuranosidase: 102591602, InvCD111, PAIN-1, InvCD141, 102581558, InvGF, InvGE, 102584355, 102594044, 102604100, 102603762.
- 1,3-beta-D-Glucan => D-Glucose. 1,3-beta-D-Glucan + H2O <=> D-Glucose + 1,3-beta-D-Glucan (R00308, EC 3.2.1.39). Catalysed by glucan endo-1,3-beta-glucosidase 1/2/3: 102600683, 102581946, 102581557; glucan endo-1,3-beta-glucosidase 4: 102601178; glucan endo-1,3-beta-glucosidase 5/6: B13G_4 (102588604), B13G_16 (102594923), 102591150.
- beta-D-Glucoside => D-Glucose. beta-D-Glucoside + H2O <=> D-Glucose + ROH (R03527, EC 3.2.1.21). Catalysed by beta-glucosidase: 102597190, 102606299, 102603190, 102587220, 102585327, 102602430, 102593844, 102580126; beta-glucosidase: 102583088, 102587222, 102592848, 102586879, 102586545, 102599864, 102584844, 102593436, 102602599, 102593011; beta-glucosidase: 102588353, 102588686, 102579818, 102605187, 102604517, 102584301, 102589015, 102582742, 102582394, 102591084.

[Modules complete in this genome]
- Glycogen biosynthesis, glucose-1P => glycogen/starch (M00854)
